Fructose and mannose metabolism - Lacipirellula limnantheis
KEGG pathway llh00051
Organism: Lacipirellula limnantheis (Prokaryotes > Bacteria > Planctomycetota > Lacipirellula)
The steps and any description are KEGG's general ones. This genome's genes are matched to them by orthology.
Class: Metabolism > Carbohydrate metabolism

[GDP-Man biosynthesis, Fru-6P => GDP-Man (module M01000, complete in this genome)]
(1) D-Fructose 6-phosphate <=> D-Mannose 6-phosphate. D-Mannose 6-phosphate <=> D-Fructose 6-phosphate (R00772, EC 5.3.1.8). Catalysed by mannose-6-phosphate isomerase: gmuF (I41_35500).
(2) D-Mannose 6-phosphate <=> D-Mannose 1-phosphate (R01818, EC 5.4.2.8). Catalysed by phosphomannomutase: glmM (I41_14330).
(3) D-Mannose 1-phosphate => GDP-mannose. GTP + D-Mannose 1-phosphate <=> Diphosphate + GDP-mannose (R00885, EC 2.7.7.13). Catalysed by mannose-1-phosphate guanylyltransferase: manC (I41_45510).

[GDP-L-Fuc biosynthesis, GDP-Man => GDP-L-Fuc (module M01016, complete in this genome)]
(1) GDP-mannose => GDP-4-dehydro-6-deoxy-D-mannose. GDP-mannose <=> GDP-4-dehydro-6-deoxy-D-mannose + H2O (R00888, EC 4.2.1.47). Catalysed by GDPmannose 4,6-dehydratase: gmd (I41_11090).
(2) GDP-4-dehydro-6-deoxy-D-mannose => GDP-L-fucose. GDP-L-fucose + NADP+ <=> GDP-4-dehydro-6-deoxy-D-mannose + NADPH + H+ (R05692, EC 1.1.1.271). Catalysed by GDP-L-fucose synthase: fcl (I41_11100).

[Further reactions]
* D-Fructose => D-Fructose 6-phosphate. ATP + D-Fructose <=> ADP + D-Fructose 6-phosphate (R00760, EC 2.7.1.4). Catalysed by fructokinase: rbsK (I41_22250).
* D-Fructose 6-phosphate => D-Fructose 1,6-bisphosphate. ATP + D-Fructose 6-phosphate <=> ADP + D-Fructose 1,6-bisphosphate (R00756, EC 2.7.1.11). Catalysed by 6-phosphofructokinase 1: pfkA1_1 (I41_02370); ATP-dependent phosphofructokinase / diphosphate-dependent phosphofructokinase: pfkA1_2 (I41_14140), pfkA (I41_42060).
* D-Fructose 6-phosphate <=> D-Fructose 1,6-bisphosphate. Diphosphate + D-Fructose 6-phosphate <=> Orthophosphate + D-Fructose 1,6-bisphosphate (R00764, EC 2.7.1.90). Catalysed by ATP-dependent phosphofructokinase / diphosphate-dependent phosphofructokinase: pfkA1_2, pfkA.
* D-Fructose 1,6-bisphosphate <=> D-Glyceraldehyde 3-phosphate. D-Fructose 1,6-bisphosphate <=> Glycerone phosphate + D-Glyceraldehyde 3-phosphate (R01068, EC 4.1.2.13). Catalysed by fructose-bisphosphate aldolase, class II: fda (I41_54300).
* D-Glyceraldehyde 3-phosphate <=> Glycerone phosphate (R01015, EC 5.3.1.1). Catalysed by triosephosphate isomerase (TIM): I41_19030.
* D-Fructose 1-phosphate <=> Glycerone phosphate + D-Glyceraldehyde (R02568, EC 4.1.2.13). Catalysed by fructose-bisphosphate aldolase, class II: fda.
* 1,4-beta-D-Mannan => D-Mannose. 1,4-beta-D-Mannan + (n-1) H2O <=> n D-Mannose (R01332, EC 3.2.1.78). Catalysed by mannan endo-1,4-beta-mannosidase: manA_1 (I41_17110).
* Fructan => D-Fructose. Fructan(n+1) + H2O <=> D-Fructose + Fructan(n) (R00879, EC 3.2.1.80). Catalysed by fructan beta-fructosidase: sacC (I41_12150).
* L-Rhamnulose => L-Rhamnulose 1-phosphate. ATP + L-Rhamnulose <=> ADP + L-Rhamnulose 1-phosphate (R03014, EC 2.7.1.5). Catalysed by rhamnulokinase: rhaB (I41_02640).
* D-Sorbitol <=> D-Fructose. D-Sorbitol + NAD+ <=> D-Fructose + NADH + H+ (R00875, EC 1.1.1.14). Catalysed by L-iditol 2-dehydrogenase: I41_22220, gutB (I41_47940).
* alpha-D-Glucose <=> D-Fructose (R00878, EC 5.3.1.5). Catalysed by xylose isomerase: xylA_2 (I41_33900), xylA_3 (I41_50260).
* L-Fuculose 1-phosphate => (S)-Lactaldehyde + Glycerone phosphate. L-Fuculose 1-phosphate <=> Glycerone phosphate + (S)-Lactaldehyde (R02262, EC 4.1.2.17). Catalysed by L-fuculose-phosphate aldolase: mtnB (I41_21840).
* D-Allose 6-phosphate <=> D-Allulose 6-phosphate (R09030, EC 5.3.1.6). Catalysed by ribose 5-phosphate isomerase B: rpiB_1 (I41_14900), rpiB_2 (I41_16000).

[Modules complete in this genome]
* GDP-L-Fuc biosynthesis, GDP-Man => GDP-L-Fuc (M01016)
* GDP-Man biosynthesis, Fru-6P => GDP-Man (M01000)
